A KEGG organism pathway
Organism: Daphnia magna (water flea) (Eukaryotes > Animals > other Arthropods > Crustaceans)
The steps and any description are KEGG's general ones. This genome's genes are matched to them by orthology.

## Genes
* CkIIbeta (116932331): casein kinase II subunit beta [K03115]
* CkIIalpha (116921215): casein kinase II subunit alpha isoform X1 [K03097; EC 2.7.11.1]
* Mat89Ba (116917224): LOW QUALITY PROTEIN: nucleolar protein 6 [K14544]
* 116926570: ribosomal RNA-processing protein 7 homolog [K14545]
* 116924202: WD repeat-containing protein 43 [K14546]
* l(3)72Dn (116920056): U3 small nucleolar RNA-associated protein 4 homolog [K14548]
* 116928575: U3 small nucleolar RNA-associated protein 15 homolog [K14549]
* l(2)k09022 (116919982): LOW QUALITY PROTEIN: HEAT repeat-containing protein 1 [K14550]
* l(2)05287 (116922646): WD repeat-containing protein 75 [K14552]
* wcd (116923406): U3 small nucleolar RNA-associated protein 18 homolog [K14553]
* 116925175: WD repeat-containing protein 36 [K14554]
* 116923944: transducin beta-like protein 3 [K14555]
* 116929822: LOW QUALITY PROTEIN: WD repeat-containing protein 3 [K14556]
* 116926757: U3 small nucleolar RNA-associated protein 6 homolog [K14557]
* 116921675: periodic tryptophan protein 2 homolog isoform X1 [K14558]
* 116928941: U3 small nucleolar ribonucleoprotein protein MPP10 [K14559]
* 116925447: U3 small nucleolar ribonucleoprotein protein IMP4 [K14561]
* 123473871: U3 small nucleolar ribonucleoprotein protein IMP4-like [K14561]
* Nop56 (116927987): nucleolar protein 56 [K14564]
* nop5 (116929973): nucleolar protein 58 [K14565]
* hoip (116927347): NHP2-like protein 1 [K12845]
* 116922306: H/ACA ribonucleoprotein complex subunit 4 [K11131; EC 5.4.99.-]
* 123476842: LOW QUALITY PROTEIN: H/ACA ribonucleoprotein complex subunit 4-like [K11131; EC 5.4.99.-]
* NHP2 (116921977): H/ACA ribonucleoprotein complex subunit 2-like protein [K11129]
* Gar1 (116932203): probable H/ACA ribonucleoprotein complex subunit 1 [K11128]
* Bka (116924367): rRNA-processing protein FCF1 homolog [K14566]
* 116916417: U3 small nucleolar RNA-associated protein 14 homolog [K14567]
* 123470127: LOW QUALITY PROTEIN: U3 small nucleolar RNA-associated protein 14 homolog A-like [K14567]
* 116917509: ribonuclease 3 [K03685; EC 3.1.26.3]
* 116930654: ribosomal RNA small subunit methyltransferase NEP1 [K14568; EC 2.1.1.260]
* 116936510: ribosome biogenesis protein BMS1 homolog [K14569]
* l(1)G0020 (116926114): RNA cytidine acetyltransferase [K14521; EC 2.3.1.-]
* Pop1 (116921913): ribonucleases P/MRP protein subunit POP1 [K01164; EC 3.1.26.5]
* Pop4 (116925816): ribonuclease P protein subunit p29 [K03538; EC 3.1.26.5]
* Pop5 (116917566): ribonuclease P/MRP protein subunit POP5 [K03537; EC 3.1.26.5]
* Rpp25 (116916786): ribonuclease P protein subunit p25-like protein [K14525; EC 3.1.26.5]
* Rpp20 (116919861): ribonuclease P protein subunit p20 [K14527; EC 3.1.26.5]
* Rpp30 (116918665): ribonuclease P protein subunit p30 isoform X1 [K03539; EC 3.1.26.5]
* 116920289: ribonuclease P protein subunit p40 [K14530; EC 3.1.26.5]
* 116918423: LOW QUALITY PROTEIN: RNA exonuclease 1 homolog [K14570; EC 3.1.-.-]
* 116925677: uncharacterized protein LOC116925677 [K14570; EC 3.1.-.-]
* 116925687: small RNA degrading nuclease 5 [K14570; EC 3.1.-.-]
* 116928988: oligoribonuclease, mitochondrial [K13288; EC 3.1.-.-]
* 116920786: 5'-3' exoribonuclease 1 isoform X1 [K12618; EC 3.1.13.-]
* Rat1 (116934378): 5'-3' exoribonuclease 2 homolog isoform X1 [K12619; EC 3.1.13.-]
* Non1 (116935234): GTP-binding protein 4 [K06943]
* Ns2 (116931392): nucleolar GTP-binding protein 2 [K14537]
* Ns1 (116925527): guanine nucleotide-binding protein-like 3 homolog [K14538]
* smid (116927042): nuclear valosin-containing protein-like [K14571]
* 116930235: midasin [K14572]
* 116918879: RNA-binding protein 28 [K14573]
* 116921542: RNA-binding protein NOB1 [K11883]
* Ran (116932489): GTP-binding nuclear protein Ran [K07936]
* emb (116926705): exportin-1 [K14290]
* Nmd3 (116928843): 60S ribosomal export protein NMD3 [K07562]
* 116924864: nuclear RNA export factor 1 [K14284]
* Nxt1 (116923035): NTF2-related export protein 1 [K14285]
* eIF6 (116932341): eukaryotic translation initiation factor 6 [K03264]
* 116934916: eukaryotic translation initiation factor 6-like [K03264]
* 123474747: eukaryotic translation initiation factor 6-like [K03264]
* 123474761: eukaryotic translation initiation factor 6-like [K03264]
* 123474781: eukaryotic translation initiation factor 6-like [K03264]
* 123474875: eukaryotic translation initiation factor 6-like [K03264]
* 123477437: eukaryotic translation initiation factor 6-like [K03264]
* Sbds (116917965): ribosome maturation protein SBDS [K14574]
* 116917446: elongation factor-like GTPase 1 isoform X1 [K14536; EC 3.6.5.-]
* Ns3 (116919004): large subunit GTPase 1 homolog [K14539; EC 3.6.1.-]
* 116925340: ATPase family protein 2 homolog [K14575]
* Ak6 (116921009): adenylate kinase isoenzyme 6 [K18532; EC 2.7.4.3]
* RIOK1 (116917801): serine/threonine-protein kinase RIO1 [K07178; EC 2.7.11.1]
* RIOK2 (116920249): serine/threonine-protein kinase rio2 [K07179; EC 2.7.11.1]
* 116935918: 5.8S ribosomal RNA [K01986]
* 123469326: large subunit ribosomal RNA [K01982]
* 116924093: 5S ribosomal RNA [K01981]
* 123466587: 5S ribosomal RNA [K01981]
* 123466588: 5S ribosomal RNA [K01981]
* 123466589: 5S ribosomal RNA [K01981]
* 123466590: 5S ribosomal RNA [K01981]
* 123466591: 5S ribosomal RNA [K01981]
* 123466592: 5S ribosomal RNA [K01981]
* 123466593: 5S ribosomal RNA [K01981]
* 123466594: 5S ribosomal RNA [K01981]
* 123466595: 5S ribosomal RNA [K01981]
* 123466596: 5S ribosomal RNA [K01981]
* 123466597: 5S ribosomal RNA [K01981]
* 123466598: 5S ribosomal RNA [K01981]
* 123466599: 5S ribosomal RNA [K01981]
* 123466600: 5S ribosomal RNA [K01981]
* 123466601: 5S ribosomal RNA [K01981]
* 123466602: 5S ribosomal RNA [K01981]
* 123466603: 5S ribosomal RNA [K01981]
* 123466604: 5S ribosomal RNA [K01981]
* 123466605: 5S ribosomal RNA [K01981]
* 123466606: 5S ribosomal RNA [K01981]
* 123466607: 5S ribosomal RNA [K01981]
* 123466608: 5S ribosomal RNA [K01981]
* 123466609: 5S ribosomal RNA [K01981]
* 123466610: 5S ribosomal RNA [K01981]
* 123466611: 5S ribosomal RNA [K01981]
* 123466612: 5S ribosomal RNA [K01981]
* 123466613: 5S ribosomal RNA [K01981]
* 123466614: 5S ribosomal RNA [K01981]
* 123466615: 5S ribosomal RNA [K01981]
* 123466616: 5S ribosomal RNA [K01981]
* 123466617: 5S ribosomal RNA [K01981]
* 123466620: 5S ribosomal RNA [K01981]
* 123466631: 5S ribosomal RNA [K01981]
* 123467206: 5S ribosomal RNA [K01981]
* 123467209: 5S ribosomal RNA [K01981]
* 123467210: 5S ribosomal RNA [K01981]
* 123467211: 5S ribosomal RNA [K01981]
* 123467212: 5S ribosomal RNA [K01981]
* 123467213: 5S ribosomal RNA [K01981]
* 123467214: 5S ribosomal RNA [K01981]
* 123467215: 5S ribosomal RNA [K01981]
* 123467216: 5S ribosomal RNA [K01981]
* 123467217: 5S ribosomal RNA [K01981]
* 123467218: 5S ribosomal RNA [K01981]
* 123467219: 5S ribosomal RNA [K01981]
* 123467220: 5S ribosomal RNA [K01981]
* 123467221: 5S ribosomal RNA [K01981]
* 123467223: 5S ribosomal RNA [K01981]
* 123467224: 5S ribosomal RNA [K01981]
* 123467225: 5S ribosomal RNA [K01981]
* 123467226: 5S ribosomal RNA [K01981]
* 123467227: 5S ribosomal RNA [K01981]
* 123467228: 5S ribosomal RNA [K01981]
* 123467229: 5S ribosomal RNA [K01981]
* 123467230: 5S ribosomal RNA [K01981]
* 123467231: 5S ribosomal RNA [K01981]
* 123467232: 5S ribosomal RNA [K01981]
* 123467233: 5S ribosomal RNA [K01981]
* 123467234: 5S ribosomal RNA [K01981]
* 123467235: 5S ribosomal RNA [K01981]
* 123467236: 5S ribosomal RNA [K01981]
* 123467237: 5S ribosomal RNA [K01981]
* 123467238: 5S ribosomal RNA [K01981]
* 123467239: 5S ribosomal RNA [K01981]
* 123467240: 5S ribosomal RNA [K01981]
* 123467241: 5S ribosomal RNA [K01981]
* 123467242: 5S ribosomal RNA [K01981]
* 123467243: 5S ribosomal RNA [K01981]
* 123467244: 5S ribosomal RNA [K01981]
* 123467245: 5S ribosomal RNA [K01981]
* 123467246: 5S ribosomal RNA [K01981]
* 123467247: 5S ribosomal RNA [K01981]
* 123467248: 5S ribosomal RNA [K01981]
* 123467249: 5S ribosomal RNA [K01981]
* 123467250: 5S ribosomal RNA [K01981]
* 123467251: 5S ribosomal RNA [K01981]
* 123467254: 5S ribosomal RNA [K01981]
* 123467900: 5S ribosomal RNA [K01981]
* 123467906: 5S ribosomal RNA [K01981]
* 123467917: 5S ribosomal RNA [K01981]
* 123467928: 5S ribosomal RNA [K01981]
* 123467935: 5S ribosomal RNA [K01981]
* 123467936: 5S ribosomal RNA [K01981]
* 123467937: 5S ribosomal RNA [K01981]
* 123467938: 5S ribosomal RNA [K01981]
* 123467939: 5S ribosomal RNA [K01981]
* 123467940: 5S ribosomal RNA [K01981]
* 123467941: 5S ribosomal RNA [K01981]
* 123467942: 5S ribosomal RNA [K01981]
* 123467943: 5S ribosomal RNA [K01981]
* 123467944: 5S ribosomal RNA [K01981]
* 123467945: 5S ribosomal RNA [K01981]
* 123467946: 5S ribosomal RNA [K01981]
* 123467947: 5S ribosomal RNA [K01981]
* 123467948: 5S ribosomal RNA [K01981]
* 123467949: 5S ribosomal RNA [K01981]
* 123467950: 5S ribosomal RNA [K01981]
* 123467951: 5S ribosomal RNA [K01981]
* 123467952: 5S ribosomal RNA [K01981]
* 123467953: 5S ribosomal RNA [K01981]
* 123467954: 5S ribosomal RNA [K01981]
* 123467955: 5S ribosomal RNA [K01981]
* 123467956: 5S ribosomal RNA [K01981]
* 123467957: 5S ribosomal RNA [K01981]
* 123467958: 5S ribosomal RNA [K01981]
* 123467959: 5S ribosomal RNA [K01981]
* 123467960: 5S ribosomal RNA [K01981]
* 123467961: 5S ribosomal RNA [K01981]
* 123467962: 5S ribosomal RNA [K01981]
* 123467963: 5S ribosomal RNA [K01981]
* 123467964: 5S ribosomal RNA [K01981]
* 123467965: 5S ribosomal RNA [K01981]
* 123467966: 5S ribosomal RNA [K01981]
* 123467967: 5S ribosomal RNA [K01981]
* 123467968: 5S ribosomal RNA [K01981]
* 123467969: 5S ribosomal RNA [K01981]
* 123467970: 5S ribosomal RNA [K01981]
* 123467971: 5S ribosomal RNA [K01981]
* 123467972: 5S ribosomal RNA [K01981]
* 123467973: 5S ribosomal RNA [K01981]
* 123467974: 5S ribosomal RNA [K01981]
* 123467975: 5S ribosomal RNA [K01981]
* 123467976: 5S ribosomal RNA [K01981]
* 123467977: 5S ribosomal RNA [K01981]
* 123468202: 5S ribosomal RNA [K01981]
* 123468203: 5S ribosomal RNA [K01981]
* 123468204: 5S ribosomal RNA [K01981]
* 123468205: 5S ribosomal RNA [K01981]
* 123468206: 5S ribosomal RNA [K01981]
* 123468207: 5S ribosomal RNA [K01981]
* 123468208: 5S ribosomal RNA [K01981]
* 123468209: 5S ribosomal RNA [K01981]
* 123468210: 5S ribosomal RNA [K01981]
* 123468211: 5S ribosomal RNA [K01981]
* 123468212: 5S ribosomal RNA [K01981]
* 123468213: 5S ribosomal RNA [K01981]
* 123468214: 5S ribosomal RNA [K01981]
* 123468215: 5S ribosomal RNA [K01981]
* 123468216: 5S ribosomal RNA [K01981]
* 123468219: 5S ribosomal RNA [K01981]
* 123468230: 5S ribosomal RNA [K01981]
* 123468237: 5S ribosomal RNA [K01981]
* 123468238: 5S ribosomal RNA [K01981]
* 123468239: 5S ribosomal RNA [K01981]
* 123468240: 5S ribosomal RNA [K01981]
* 123468241: 5S ribosomal RNA [K01981]
* 123468242: 5S ribosomal RNA [K01981]
* 123468243: 5S ribosomal RNA [K01981]
* 123468244: 5S ribosomal RNA [K01981]
* 123468245: 5S ribosomal RNA [K01981]
* 123468246: 5S ribosomal RNA [K01981]
* 123468247: 5S ribosomal RNA [K01981]
* 123468248: 5S ribosomal RNA [K01981]
* 123468249: 5S ribosomal RNA [K01981]
* 123468250: 5S ribosomal RNA [K01981]
* 123468251: 5S ribosomal RNA [K01981]
* 123468252: 5S ribosomal RNA [K01981]
* 123468253: 5S ribosomal RNA [K01981]
* 123468254: 5S ribosomal RNA [K01981]
* 123468255: 5S ribosomal RNA [K01981]
* 123468256: 5S ribosomal RNA [K01981]
* 123468257: 5S ribosomal RNA [K01981]
* 123468258: 5S ribosomal RNA [K01981]
* 123468259: 5S ribosomal RNA [K01981]
* 123468260: 5S ribosomal RNA [K01981]
* 123468261: 5S ribosomal RNA [K01981]
* 123468262: 5S ribosomal RNA [K01981]
* 123468263: 5S ribosomal RNA [K01981]
* 123468264: 5S ribosomal RNA [K01981]
* 123468265: 5S ribosomal RNA [K01981]
* 123468266: 5S ribosomal RNA [K01981]
* 123468267: 5S ribosomal RNA [K01981]
* 123468268: 5S ribosomal RNA [K01981]
* 123468269: 5S ribosomal RNA [K01981]
* 123468270: 5S ribosomal RNA [K01981]
* 123468271: 5S ribosomal RNA [K01981]
* 123468272: 5S ribosomal RNA [K01981]
* 123468273: 5S ribosomal RNA [K01981]
* 123468274: 5S ribosomal RNA [K01981]
* 123468275: 5S ribosomal RNA [K01981]
* 123468276: 5S ribosomal RNA [K01981]
* 123468277: 5S ribosomal RNA [K01981]
* 123468278: 5S ribosomal RNA [K01981]
* 123468279: 5S ribosomal RNA [K01981]
* 123468280: 5S ribosomal RNA [K01981]
* 123468281: 5S ribosomal RNA [K01981]
* 123468282: 5S ribosomal RNA [K01981]
* 123468283: 5S ribosomal RNA [K01981]
* 123468289: 5S ribosomal RNA [K01981]
* 123468296: 5S ribosomal RNA [K01981]
* 123468297: 5S ribosomal RNA [K01981]
* 123468298: 5S ribosomal RNA [K01981]
* 123468299: 5S ribosomal RNA [K01981]
* 123468300: 5S ribosomal RNA [K01981]
* 123468301: 5S ribosomal RNA [K01981]
* 123468302: 5S ribosomal RNA [K01981]
* 123468303: 5S ribosomal RNA [K01981]
* 123468304: 5S ribosomal RNA [K01981]
* 123468305: 5S ribosomal RNA [K01981]
* 123468306: 5S ribosomal RNA [K01981]
* 123468307: 5S ribosomal RNA [K01981]
* 123468308: 5S ribosomal RNA [K01981]
* 123468309: 5S ribosomal RNA [K01981]
* 123468310: 5S ribosomal RNA [K01981]
* 123468311: 5S ribosomal RNA [K01981]
* 123468312: 5S ribosomal RNA [K01981]
* 123468313: 5S ribosomal RNA [K01981]
* 123468314: 5S ribosomal RNA [K01981]
* 123468315: 5S ribosomal RNA [K01981]
* 123468316: 5S ribosomal RNA [K01981]
* 123468317: 5S ribosomal RNA [K01981]
* 123468318: 5S ribosomal RNA [K01981]
* 123468319: 5S ribosomal RNA [K01981]
* 123468320: 5S ribosomal RNA [K01981]
* 123468321: 5S ribosomal RNA [K01981]
* 123468322: 5S ribosomal RNA [K01981]
* 123468323: 5S ribosomal RNA [K01981]
* 123468324: 5S ribosomal RNA [K01981]
* 123468325: 5S ribosomal RNA [K01981]
* 123468326: 5S ribosomal RNA [K01981]
* 123468327: 5S ribosomal RNA [K01981]
* 123468328: 5S ribosomal RNA [K01981]
* 123468329: 5S ribosomal RNA [K01981]
* 123468338: 5S ribosomal RNA [K01981]
* 123468345: 5S ribosomal RNA [K01981]
* 123468347: 5S ribosomal RNA [K01981]
* 123468348: 5S ribosomal RNA [K01981]
* 123468349: 5S ribosomal RNA [K01981]
* 123468350: 5S ribosomal RNA [K01981]
* 123468351: 5S ribosomal RNA [K01981]
* 123468352: 5S ribosomal RNA [K01981]
* 123468353: 5S ribosomal RNA [K01981]
* 123468354: 5S ribosomal RNA [K01981]
* 123468355: 5S ribosomal RNA [K01981]
* 123468356: 5S ribosomal RNA [K01981]
* 123468357: 5S ribosomal RNA [K01981]
* 123468358: 5S ribosomal RNA [K01981]
* 123468359: 5S ribosomal RNA [K01981]
* 123468360: 5S ribosomal RNA [K01981]
* 123468361: 5S ribosomal RNA [K01981]
* 123468362: 5S ribosomal RNA [K01981]
* 123468363: 5S ribosomal RNA [K01981]
* 123468364: 5S ribosomal RNA [K01981]
* 123468365: 5S ribosomal RNA [K01981]
* 123468366: 5S ribosomal RNA [K01981]
* 123468367: 5S ribosomal RNA [K01981]
* 123468368: 5S ribosomal RNA [K01981]
* 123468369: 5S ribosomal RNA [K01981]
* 123468370: 5S ribosomal RNA [K01981]
* 123468371: 5S ribosomal RNA [K01981]
* 123468372: 5S ribosomal RNA [K01981]
* 123468373: 5S ribosomal RNA [K01981]
* 123468374: 5S ribosomal RNA [K01981]
* 123468375: 5S ribosomal RNA [K01981]
* 123468376: 5S ribosomal RNA [K01981]
* 123468377: 5S ribosomal RNA [K01981]
* 123468378: 5S ribosomal RNA [K01981]
* 123468379: 5S ribosomal RNA [K01981]
* 123468380: 5S ribosomal RNA [K01981]
* 123468381: 5S ribosomal RNA [K01981]
* 123468382: 5S ribosomal RNA [K01981]
* 123468383: 5S ribosomal RNA [K01981]
* 123468384: 5S ribosomal RNA [K01981]
* 123468385: 5S ribosomal RNA [K01981]
* 123468386: 5S ribosomal RNA [K01981]
* 123468387: 5S ribosomal RNA [K01981]
* 123468388: 5S ribosomal RNA [K01981]
* 123468389: 5S ribosomal RNA [K01981]
* 123468390: 5S ribosomal RNA [K01981]
* 123468528: 5S ribosomal RNA [K01981]
* 123468529: 5S ribosomal RNA [K01981]
* 123468530: 5S ribosomal RNA [K01981]
* 123468534: 5S ribosomal RNA [K01981]
* 123468545: 5S ribosomal RNA [K01981]
* 123468546: 5S ribosomal RNA [K01981]
* 123468547: 5S ribosomal RNA [K01981]
* 123468548: 5S ribosomal RNA [K01981]
* 123468549: 5S ribosomal RNA [K01981]
* 123468550: 5S ribosomal RNA [K01981]
* 123468551: 5S ribosomal RNA [K01981]
* 123468552: 5S ribosomal RNA [K01981]
* 123468553: 5S ribosomal RNA [K01981]
* 123468554: 5S ribosomal RNA [K01981]
* 123468555: 5S ribosomal RNA [K01981]
* 123468556: 5S ribosomal RNA [K01981]
* 123468557: 5S ribosomal RNA [K01981]
* 123468558: 5S ribosomal RNA [K01981]
* 123468559: 5S ribosomal RNA [K01981]
* 123468560: 5S ribosomal RNA [K01981]
* 123468561: 5S ribosomal RNA [K01981]
* 123468562: 5S ribosomal RNA [K01981]
* 123468563: 5S ribosomal RNA [K01981]
* 123468564: 5S ribosomal RNA [K01981]
* 123468565: 5S ribosomal RNA [K01981]
* 123468566: 5S ribosomal RNA [K01981]
* 123468567: 5S ribosomal RNA [K01981]
* 123468568: 5S ribosomal RNA [K01981]
* 123468569: 5S ribosomal RNA [K01981]
* 123468570: 5S ribosomal RNA [K01981]
* 123468571: 5S ribosomal RNA [K01981]
* 123468572: 5S ribosomal RNA [K01981]
* 123468573: 5S ribosomal RNA [K01981]
* 123468574: 5S ribosomal RNA [K01981]
* 123468575: 5S ribosomal RNA [K01981]
* 123468576: 5S ribosomal RNA [K01981]
* 123468577: 5S ribosomal RNA [K01981]
* 123468578: 5S ribosomal RNA [K01981]
* 123468579: 5S ribosomal RNA [K01981]
* 123468580: 5S ribosomal RNA [K01981]
* 123468581: 5S ribosomal RNA [K01981]
* 123468582: 5S ribosomal RNA [K01981]
* 123468583: 5S ribosomal RNA [K01981]
* 123468584: 5S ribosomal RNA [K01981]
* 123468585: 5S ribosomal RNA [K01981]
* 123468586: 5S ribosomal RNA [K01981]
* 123468587: 5S ribosomal RNA [K01981]
* 123468588: 5S ribosomal RNA [K01981]
* 123468589: 5S ribosomal RNA [K01981]
* 123468590: 5S ribosomal RNA [K01981]
* 123468591: 5S ribosomal RNA [K01981]
* 123468592: 5S ribosomal RNA [K01981]
* 123468776: 5S ribosomal RNA [K01981]
* 123468782: 5S ribosomal RNA [K01981]
* 123468788: 5S ribosomal RNA [K01981]
* 123468789: 5S ribosomal RNA [K01981]
* 123468790: 5S ribosomal RNA [K01981]
* 123468791: 5S ribosomal RNA [K01981]
* 123468792: 5S ribosomal RNA [K01981]
* 123468793: 5S ribosomal RNA [K01981]
* 123468794: 5S ribosomal RNA [K01981]
* 123468795: 5S ribosomal RNA [K01981]
* 123468796: 5S ribosomal RNA [K01981]
* 123468797: 5S ribosomal RNA [K01981]
* 123468798: 5S ribosomal RNA [K01981]
* 123468799: 5S ribosomal RNA [K01981]
* 123468800: 5S ribosomal RNA [K01981]
* 123468801: 5S ribosomal RNA [K01981]
* 123468802: 5S ribosomal RNA [K01981]
* 123468803: 5S ribosomal RNA [K01981]
* 123468804: 5S ribosomal RNA [K01981]
* 123468805: 5S ribosomal RNA [K01981]
* 123468806: 5S ribosomal RNA [K01981]
* 123468807: 5S ribosomal RNA [K01981]
* 123468808: 5S ribosomal RNA [K01981]
* 123468809: 5S ribosomal RNA [K01981]
* 123468810: 5S ribosomal RNA [K01981]
* 123468811: 5S ribosomal RNA [K01981]
* 123468812: 5S ribosomal RNA [K01981]
* 123468813: 5S ribosomal RNA [K01981]
* 123468814: 5S ribosomal RNA [K01981]
* 123468815: 5S ribosomal RNA [K01981]
* 123468816: 5S ribosomal RNA [K01981]
* 123468817: 5S ribosomal RNA [K01981]
* 123468818: 5S ribosomal RNA [K01981]
* 123468819: 5S ribosomal RNA [K01981]
* 123468820: 5S ribosomal RNA [K01981]
* 123468821: 5S ribosomal RNA [K01981]
* 123468822: 5S ribosomal RNA [K01981]
* 123468823: 5S ribosomal RNA [K01981]
* 123468824: 5S ribosomal RNA [K01981]
* 123468825: 5S ribosomal RNA [K01981]
* 123468826: 5S ribosomal RNA [K01981]
* 123468827: 5S ribosomal RNA [K01981]
* 123468828: 5S ribosomal RNA [K01981]
* 123468829: 5S ribosomal RNA [K01981]
* 123468830: 5S ribosomal RNA [K01981]
* 123468831: 5S ribosomal RNA [K01981]
* 123468926: 5S ribosomal RNA [K01981]
* 123468937: 5S ribosomal RNA [K01981]
* 123468948: 5S ribosomal RNA [K01981]
* 123468959: 5S ribosomal RNA [K01981]
* 123468993: 5S ribosomal RNA [K01981]
* 123468999: 5S ribosomal RNA [K01981]
* 123469010: 5S ribosomal RNA [K01981]
* 123469017: 5S ribosomal RNA [K01981]
* 123469018: 5S ribosomal RNA [K01981]
* 123469019: 5S ribosomal RNA [K01981]
* 123469020: 5S ribosomal RNA [K01981]
* 123469021: 5S ribosomal RNA [K01981]
* 123469022: 5S ribosomal RNA [K01981]
* 123469023: 5S ribosomal RNA [K01981]
* 123469024: 5S ribosomal RNA [K01981]
* 123469025: 5S ribosomal RNA [K01981]
* 123469026: 5S ribosomal RNA [K01981]
* 123469027: 5S ribosomal RNA [K01981]
* 123469028: 5S ribosomal RNA [K01981]
* 123469029: 5S ribosomal RNA [K01981]
* 123469030: 5S ribosomal RNA [K01981]
* 123469031: 5S ribosomal RNA [K01981]
* 123469032: 5S ribosomal RNA [K01981]
* 123469033: 5S ribosomal RNA [K01981]
* 123469034: 5S ribosomal RNA [K01981]
* 123469035: 5S ribosomal RNA [K01981]
* 123469036: 5S ribosomal RNA [K01981]
* 123469037: 5S ribosomal RNA [K01981]
* 123469038: 5S ribosomal RNA [K01981]
* 123469039: 5S ribosomal RNA [K01981]
* 123469040: 5S ribosomal RNA [K01981]
* 123469041: 5S ribosomal RNA [K01981]
* 123469042: 5S ribosomal RNA [K01981]
* 123469043: 5S ribosomal RNA [K01981]
* 123469044: 5S ribosomal RNA [K01981]
* 123469045: 5S ribosomal RNA [K01981]
* 123469046: 5S ribosomal RNA [K01981]
* 123469047: 5S ribosomal RNA [K01981]
* 123469048: 5S ribosomal RNA [K01981]
* 123469049: 5S ribosomal RNA [K01981]
* 123469050: 5S ribosomal RNA [K01981]
* 123469051: 5S ribosomal RNA [K01981]
* 123469052: 5S ribosomal RNA [K01981]
* 123469053: 5S ribosomal RNA [K01981]
* 123469058: 5S ribosomal RNA [K01981]
* 123469112: 5S ribosomal RNA [K01981]
* 123469113: 5S ribosomal RNA [K01981]
* 123469114: 5S ribosomal RNA [K01981]
* 123469115: 5S ribosomal RNA [K01981]
* 123469116: 5S ribosomal RNA [K01981]
* 123469117: 5S ribosomal RNA [K01981]
* 123469118: 5S ribosomal RNA [K01981]
* 123469119: 5S ribosomal RNA [K01981]
* 123469120: 5S ribosomal RNA [K01981]
* 123469121: 5S ribosomal RNA [K01981]
* 123469122: 5S ribosomal RNA [K01981]
* 123469123: 5S ribosomal RNA [K01981]
* 123469124: 5S ribosomal RNA [K01981]
* 123469125: 5S ribosomal RNA [K01981]
* 123469126: 5S ribosomal RNA [K01981]
* 123469127: 5S ribosomal RNA [K01981]
* 123469128: 5S ribosomal RNA [K01981]
* 123469129: 5S ribosomal RNA [K01981]
* 123469130: 5S ribosomal RNA [K01981]
* 123469131: 5S ribosomal RNA [K01981]
* 123469132: 5S ribosomal RNA [K01981]
* 123469133: 5S ribosomal RNA [K01981]
* 123469134: 5S ribosomal RNA [K01981]
* 123469135: 5S ribosomal RNA [K01981]
* 123469141: 5S ribosomal RNA [K01981]
* 123469142: 5S ribosomal RNA [K01981]
* 123469211: 5S ribosomal RNA [K01981]
* 123469212: 5S ribosomal RNA [K01981]
* 123469213: 5S ribosomal RNA [K01981]
* 123469214: 5S ribosomal RNA [K01981]
* 123469215: 5S ribosomal RNA [K01981]
* 123469216: 5S ribosomal RNA [K01981]
* 123469217: 5S ribosomal RNA [K01981]
* 123469218: 5S ribosomal RNA [K01981]
* 123469219: 5S ribosomal RNA [K01981]
* 123469220: 5S ribosomal RNA [K01981]
* 123469221: 5S ribosomal RNA [K01981]
* 123469222: 5S ribosomal RNA [K01981]
* 123469223: 5S ribosomal RNA [K01981]
* 123469224: 5S ribosomal RNA [K01981]
* 123469225: 5S ribosomal RNA [K01981]
* 123469226: 5S ribosomal RNA [K01981]
* 123469227: 5S ribosomal RNA [K01981]
* 123469228: 5S ribosomal RNA [K01981]
* 123469229: 5S ribosomal RNA [K01981]
* 123469230: 5S ribosomal RNA [K01981]
* 123469231: 5S ribosomal RNA [K01981]
* 123469232: 5S ribosomal RNA [K01981]
* 123469233: 5S ribosomal RNA [K01981]
* 123469234: 5S ribosomal RNA [K01981]
* 123469241: 5S ribosomal RNA [K01981]
* 123469242: 5S ribosomal RNA [K01981]
* 123469245: 5S ribosomal RNA [K01981]
* 123469246: 5S ribosomal RNA [K01981]
* 123469247: 5S ribosomal RNA [K01981]
* 123469248: 5S ribosomal RNA [K01981]
* 123469249: 5S ribosomal RNA [K01981]
* 123469250: 5S ribosomal RNA [K01981]
* 123469252: 5S ribosomal RNA [K01981]
* 123469253: 5S ribosomal RNA [K01981]
* 123469254: 5S ribosomal RNA [K01981]
* 123469255: 5S ribosomal RNA [K01981]
* 123469256: 5S ribosomal RNA [K01981]
* 123469257: 5S ribosomal RNA [K01981]
* 123469258: 5S ribosomal RNA [K01981]
* 123469259: 5S ribosomal RNA [K01981]
* 123469260: 5S ribosomal RNA [K01981]
* 123469261: 5S ribosomal RNA [K01981]
* 123469262: 5S ribosomal RNA [K01981]
* 123469263: 5S ribosomal RNA [K01981]
* 123469264: 5S ribosomal RNA [K01981]
* 123469268: 5S ribosomal RNA [K01981]
* 123469273: 5S ribosomal RNA [K01981]
* 123469274: 5S ribosomal RNA [K01981]
* 123472679: 5S ribosomal RNA [K01981]
* 123472685: 5S ribosomal RNA [K01981]
* 123472696: 5S ribosomal RNA [K01981]
* 123472707: 5S ribosomal RNA [K01981]
* 123472718: 5S ribosomal RNA [K01981]
* 123472728: 5S ribosomal RNA [K01981]
* 123472738: 5S ribosomal RNA [K01981]
* 123472749: 5S ribosomal RNA [K01981]
* 123472760: 5S ribosomal RNA [K01981]
* 123472771: 5S ribosomal RNA [K01981]
* 123472775: 5S ribosomal RNA [K01981]
* 123472781: 5S ribosomal RNA [K01981]
* 123472792: 5S ribosomal RNA [K01981]
* 123472802: 5S ribosomal RNA [K01981]
* 123472813: 5S ribosomal RNA [K01981]
* 123472824: 5S ribosomal RNA [K01981]
* 123472835: 5S ribosomal RNA [K01981]
* 123472846: 5S ribosomal RNA [K01981]
* 123472856: 5S ribosomal RNA [K01981]
* 123472866: 5S ribosomal RNA [K01981]
* 123472876: 5S ribosomal RNA [K01981]
* 123472882: 5S ribosomal RNA [K01981]
* 123472888: 5S ribosomal RNA [K01981]
* 123472899: 5S ribosomal RNA [K01981]
* 123472910: 5S ribosomal RNA [K01981]
* 123472920: 5S ribosomal RNA [K01981]
* 123472930: 5S ribosomal RNA [K01981]
* 123472941: 5S ribosomal RNA [K01981]
* 123472952: 5S ribosomal RNA [K01981]
* 123472963: 5S ribosomal RNA [K01981]
* 123472975: 5S ribosomal RNA [K01981]
* 123472983: 5S ribosomal RNA [K01981]
* 123472985: 5S ribosomal RNA [K01981]
* 123472986: 5S ribosomal RNA [K01981]
* 123472987: 5S ribosomal RNA [K01981]
* 123472988: 5S ribosomal RNA [K01981]
* 123472989: 5S ribosomal RNA [K01981]
* 123472990: 5S ribosomal RNA [K01981]
* 123472991: 5S ribosomal RNA [K01981]
* 123472992: 5S ribosomal RNA [K01981]
* 123472993: 5S ribosomal RNA [K01981]
* 123472994: 5S ribosomal RNA [K01981]
* 123472995: 5S ribosomal RNA [K01981]
* 123472996: 5S ribosomal RNA [K01981]
* 123472997: 5S ribosomal RNA [K01981]
* 116922203: small nucleolar RNA U3 [K14483]
* 116922204: small nucleolar RNA U3 [K14483]
* 116933349: small nucleolar RNA U3 [K14483]
* 116935792: small nucleolar RNA U3 [K14483]
* 116936687: small nucleolar RNA U3 [K14483]
* 123472814: small nucleolar RNA U3 [K14483]
* 123472815: small nucleolar RNA U3 [K14483]
* 123472816: small nucleolar RNA U3 [K14483]
* 123472817: small nucleolar RNA U3 [K14483]
* 123472818: small nucleolar RNA U3 [K14483]
* 123472819: small nucleolar RNA U3 [K14483]
* 123472820: small nucleolar RNA U3 [K14483]
* 123472821: small nucleolar RNA U3 [K14483]
* 123472822: small nucleolar RNA U3 [K14483]
* 123472823: small nucleolar RNA U3 [K14483]
* 123472825: small nucleolar RNA U3 [K14483]
* 123472826: small nucleolar RNA U3 [K14483]
* 123472827: small nucleolar RNA U3 [K14483]
* 123472828: small nucleolar RNA U3 [K14483]
* 123472829: small nucleolar RNA U3 [K14483]
* 123472830: small nucleolar RNA U3 [K14483]
* 123472831: small nucleolar RNA U3 [K14483]
* 123472832: small nucleolar RNA U3 [K14483]
* 123472833: small nucleolar RNA U3 [K14483]
* 123472834: small nucleolar RNA U3 [K14483]
* 123472836: small nucleolar RNA U3 [K14483]
* 123472837: small nucleolar RNA U3 [K14483]
* 123472838: small nucleolar RNA U3 [K14483]
* 123472839: small nucleolar RNA U3 [K14483]
* 123472840: small nucleolar RNA U3 [K14483]
* 123472841: small nucleolar RNA U3 [K14483]
* 123472842: small nucleolar RNA U3 [K14483]
* 123472843: small nucleolar RNA U3 [K14483]
* 123472844: small nucleolar RNA U3 [K14483]
* 123472845: small nucleolar RNA U3 [K14483]
* 123472847: small nucleolar RNA U3 [K14483]
* 123472848: small nucleolar RNA U3 [K14483]
* 123472849: small nucleolar RNA U3 [K14483]
* 123472850: small nucleolar RNA U3 [K14483]
* 123472851: small nucleolar RNA U3 [K14483]
* 123472852: small nucleolar RNA U3 [K14483]
* 123472853: small nucleolar RNA U3 [K14483]
* 123472854: small nucleolar RNA U3 [K14483]
* 123472855: small nucleolar RNA U3 [K14483]
* 123472857: small nucleolar RNA U3 [K14483]
* 123472858: small nucleolar RNA U3 [K14483]
* 123472859: small nucleolar RNA U3 [K14483]
* 123472860: small nucleolar RNA U3 [K14483]
* 123472861: small nucleolar RNA U3 [K14483]
* 123472862: small nucleolar RNA U3 [K14483]
* 123472863: small nucleolar RNA U3 [K14483]
* 123472864: small nucleolar RNA U3 [K14483]
* 123472865: small nucleolar RNA U3 [K14483]
* 123472867: small nucleolar RNA U3 [K14483]

This pathway is Ribosome biogenesis in eukaryotes - Daphnia magna (water flea).
KEGG pathway dmk03008
Class: Genetic Information Processing > Translation

Ribosomes are the cellular factories responsible for making proteins. In eukaryotes, ribosome biogenesis involves the production and correct assembly of four rRNAs and about 80 ribosomal proteins. It requires hundreds of factors not present in the mature particle. In the absence of these proteins, ribosome biogenesis is stalled and cell growth is terminated even under optimal growth conditions. The primary pre-rRNA transcript is assembled into the 90S pre-ribosome, which contains both 40S and 60S assembly factors. Within this complex, the pre-rRNA is cleaved. pre-60S ribosomes are subjected to several sequential processing steps in the nucleoplasm involving numerous assembly intermediates before it is exported to the cytoplasm and matured into the 60S ribosomal subunit. The pre-40S ribosome is matured to the small ribosomal subunit in the cytoplasm by cleavage.

## Related pathways
* Ribosome
